MapMan bin: RNA processing > messenger ribonucleoparticle (mRNP) export > TREX-2 mRNP trafficking complex > component DSS1/Sem1
Species: Oryza alta
Database: MapMan bin assignment (PLAZA 5.0)
Identifier: 16.10.2.4
Parent bin: RNA processing > messenger ribonucleoparticle (mRNP) export > TREX-2 mRNP trafficking complex

Genes assigned to this bin (4):
GWHGAZTO002346 GWHGAZTO040153 GWHGAZTO054408 GWHGAZTO054767
